Maturity onset diabetes of the young - Mesocricetus auratus (golden hamster)
KEGG pathway maua04950
Organism: Mesocricetus auratus (golden hamster) (Eukaryotes > Animals > Mammals > Rodents)
Derived from the reference map by orthology, which does not show that the pathway is active here.
Class: Human Diseases > Endocrine and metabolic disease

Interactions and regulation (reference wiring, genes placed by orthology)
  Hhex acts indirectly on Pdx1.
  Pdx1 induces expression of Nr5a2.
  Mnx1 acts indirectly on Pdx1.
  Onecut1 induces expression of Pdx1.
  Onecut1 induces expression of Hnf1b and Neurog3.
  Neurog3 induces expression of Nkx2-2, Pax6, Pax4 and Neurod1.
  Nkx2-2 acts indirectly on Nkx6-1.
  Hes1 inhibits Neurog3.
  Foxa2 induces expression of Pdx1.
  Pdx1 induces expression of Nkx6-1 and Hnf4a.
  Hnf4a induces expression of Pklr and Slc2a2.
  Mafa induces expression of Pdx1 and Ins.
  Pax6 induces expression of Pdx1, Iapp, Gck and Ins.
  Hnf1a induces expression of Hnf4a, Hnf4g and Foxa3.
  Nkx2-2 induces expression of Ins, Gck and Iapp.
  Neurod1 induces expression of Ins, Gck and Iapp.

Genes
  Ins (101823595): insulin [K04526]
  Hes1 (101839463): transcription factor HES-1 [K06054]
  Hnf4a (101839342): hepatocyte nuclear factor 4-alpha isoform X1 [K07292]
  Slc2a2 (101827043): solute carrier family 2, facilitated glucose transporter member 2 isoform X1 [K07593]
  Pdx1 (101841656): pancreas/duodenum homeobox protein 1 [K07594]
  Mafa (101833897): transcription factor MafA [K07595]
  Hhex (101837374): hematopoietically-expressed homeobox protein HHEX [K08024]
  Mnx1 (101834588): motor neuron and pancreas homeobox protein 1 [K08025]
  Onecut1 (101827414): hepatocyte nuclear factor 6 [K08026]
  Nr5a2 (101838583): nuclear receptor subfamily 5 group A member 2 isoform X1 [K08027]
  Neurog3 (101840362): neurogenin-3 [K08028]
  Nkx2-2 (101837061): homeobox protein Nkx-2.2 [K08029]
  Nkx6-1 (101826537): homeobox protein Nkx-6.1 [K08030]
  Pax6 (101840223): paired box protein Pax-6 isoform X1 [K08031]
  Pax4 (101835785): paired box protein Pax-4 [K08032]
  Neurod1 (101829221): neurogenic differentiation factor 1 [K08033]
  Hnf1b (101830528): hepatocyte nuclear factor 1-beta isoform X1 [K08034]
  Foxa2 (101836360): hepatocyte nuclear factor 3-beta isoform X1 [K08035]
  Hnf1a (101829454): hepatocyte nuclear factor 1-alpha isoform X2 [K08036]
  Hnf4g (101837309): hepatocyte nuclear factor 4-gamma isoform X1 [K08037]
  Foxa3 (101831720): hepatocyte nuclear factor 3-gamma [K08038]
  Iapp (101832022): islet amyloid polypeptide precursor [K08039]
  Bhlha15 (101837084): class A basic helix-loop-helix protein 15 [K08040]
  Pklr (101831687): pyruvate kinase PKLR isoform X1 [K12406; EC 2.7.1.40]
  Gck (101839629): hexokinase-4 isoform X1 [K12407; EC 2.7.1.2]
  Rfx6 (101842349): DNA-binding protein RFX6 [K19521]
